MapMan bin: Protein modification > phosphorylation > TKL protein kinase superfamily > protein kinase (Crinkly-like)
Species: Populus trichocarpa
Database: MapMan bin assignment (PLAZA 5.0)
Identifier: 18.4.1.26
Parent bin: Protein modification > phosphorylation > TKL protein kinase superfamily

Genes assigned to this bin (9):
LOC18106919 LOC7490327 LOC18104314 LOC7475780 LOC7467621 LOC7468411 LOC7478525 LOC7494497 LOC7491759
